# Folate biosynthesis - Macrococcus sp. IME1552
KEGG pathway macr00790
Organism: Macrococcus sp. IME1552 (Prokaryotes > Bacteria > Bacilli > Macrococcus)
Derived from the reference map by orthology, which does not show that the pathway is active here.
Class: Metabolism > Metabolism of cofactors and vitamins

[Tetrahydrofolate biosynthesis, GTP => THF (module M00126, complete in this genome)]
Step 1: GTP => Formamidopyrimidine nucleoside triphosphate. GTP + H2O <=> Formamidopyrimidine nucleoside triphosphate (R00428, EC 3.5.4.16). Catalysed by GTP cyclohydrolase IB: BHM04_11490.
Step 2: Formamidopyrimidine nucleoside triphosphate => 2,5-Diaminopyrimidine nucleoside triphosphate. Formamidopyrimidine nucleoside triphosphate + H2O <=> 2,5-Diaminopyrimidine nucleoside triphosphate + Formate (R05046, EC 3.5.4.16). Catalysed by GTP cyclohydrolase IB: BHM04_11490.
Step 3: 2,5-Diaminopyrimidine nucleoside triphosphate <=> 2,5-Diamino-6-(5'-triphosphoryl-3',4'-trihydroxy-2'-oxopentyl)-amino-4-oxopyrimidine (R05048, EC 3.5.4.16). Catalysed by GTP cyclohydrolase IB: BHM04_11490.
Step 4: 2,5-Diamino-6-(5'-triphosphoryl-3',4'-trihydroxy-2'-oxopentyl)-amino-4-oxopyrimidine => 7,8-Dihydroneopterin 3'-triphosphate. 7,8-Dihydroneopterin 3'-triphosphate + H2O <=> 2,5-Diamino-6-(5'-triphosphoryl-3',4'-trihydroxy-2'-oxopentyl)-amino-4-oxopyrimidine (R04639, EC 3.5.4.16). Catalysed by GTP cyclohydrolase IB: BHM04_11490.
Step 5: 7,8-Dihydroneopterin 3'-triphosphate => Dihydroneopterin phosphate. Reaction R04638. No gene is listed for this step.
Step 6: Dihydroneopterin phosphate => 7,8-Dihydroneopterin. Reaction R04621. No gene is listed for this step.
Alternative to steps 5-6: 7,8-Dihydroneopterin 3'-triphosphate => 7,8-Dihydroneopterin. 7,8-Dihydroneopterin 3'-triphosphate + 3 H2O <=> 7,8-Dihydroneopterin + 3 Orthophosphate (R04620, EC 3.1.3.1). Catalysed by alkaline phosphatase: BHM04_06930, BHM04_06940.
Step 7: 7,8-Dihydroneopterin => 6-(Hydroxymethyl)-7,8-dihydropterin. 7,8-Dihydroneopterin <=> Glycolaldehyde + 6-(Hydroxymethyl)-7,8-dihydropterin (R03504, EC 4.1.2.25). Catalysed by 7,8-dihydroneopterin aldolase/epimerase/oxygenase: BHM04_11155.
Step 8: 6-(Hydroxymethyl)-7,8-dihydropterin => 6-Hydroxymethyl-7,8-dihydropterin diphosphate. ATP + 6-(Hydroxymethyl)-7,8-dihydropterin <=> AMP + 6-Hydroxymethyl-7,8-dihydropterin diphosphate (R03503, EC 2.7.6.3). Catalysed by 2-amino-4-hydroxy-6-hydroxymethyldihydropteridine diphosphokinase: BHM04_11160.
Step 9: From the product of step 7: 6-(Hydroxymethyl)-7,8-dihydropterin => Dihydropteroate. 6-(Hydroxymethyl)-7,8-dihydropterin + 4-Aminobenzoate <=> Dihydropteroate + H2O (R03066, EC 2.5.1.15). Catalysed by dihydropteroate synthase: BHM04_11150.
Step 10: From the product of step 8: 6-Hydroxymethyl-7,8-dihydropterin diphosphate => Dihydropteroate. 6-Hydroxymethyl-7,8-dihydropterin diphosphate + 4-Aminobenzoate <=> Diphosphate + Dihydropteroate (R03067, EC 2.5.1.15). Catalysed by dihydropteroate synthase: BHM04_11150.
Step 11: Dihydropteroate => Dihydrofolate. ATP + Dihydropteroate + L-Glutamate <=> ADP + Orthophosphate + Dihydrofolate (R02237, EC 6.3.2.12, 6.3.2.17). Catalysed by dihydrofolate synthase / folylpolyglutamate synthase: BHM04_02445.
Step 12: Dihydrofolate <=> Tetrahydrofolate. Tetrahydrofolate + NAD+ <=> Dihydrofolate + NADH + H+ (R00936, EC 1.5.1.3). Catalysed by dihydrofolate reductase: BHM04_03735. Alternatively: Tetrahydrofolate + NADP+ <=> Dihydrofolate + NADPH + H+ (R00939, EC 1.5.1.3). Catalysed by dihydrofolate reductase: BHM04_03735.

[PreQ1 biosynthesis, GTP => 7-Aminomethyl-7-deazaguanine (module M00988, complete in this genome)]
Step 1: GTP => Formamidopyrimidine nucleoside triphosphate. Reaction R00428 (BHM04_11490), as in step 1 of module M00126.
Step 2: Formamidopyrimidine nucleoside triphosphate => 2,5-Diaminopyrimidine nucleoside triphosphate. Reaction R05046 (BHM04_11490), as in step 2 of module M00126.
Step 3: 2,5-Diaminopyrimidine nucleoside triphosphate => 2,5-Diamino-6-(5'-triphosphoryl-3',4'-trihydroxy-2'-oxopentyl)-amino-4-oxopyrimidine. Reaction R05048 (BHM04_11490), as in step 3 of module M00126.
Step 4: 2,5-Diamino-6-(5'-triphosphoryl-3',4'-trihydroxy-2'-oxopentyl)-amino-4-oxopyrimidine => 7,8-Dihydroneopterin 3'-triphosphate. Reaction R04639 (BHM04_11490), as in step 4 of module M00126.
Step 5: 7,8-Dihydroneopterin 3'-triphosphate => 6-Carboxy-5,6,7,8-tetrahydropterin. 7,8-Dihydroneopterin 3'-triphosphate + H2O <=> 6-Carboxy-5,6,7,8-tetrahydropterin + Acetaldehyde + Triphosphate (R09959, EC 4.1.2.50). Catalysed by 6-pyruvoyltetrahydropterin/6-carboxytetrahydropterin synthase: BHM04_07255, BHM04_07730.
Step 6: 6-Carboxy-5,6,7,8-tetrahydropterin => 7-Carboxy-7-carbaguanine. 6-Carboxy-5,6,7,8-tetrahydropterin <=> 7-Carboxy-7-carbaguanine + Ammonia (R10002, EC 4.3.99.3). Catalysed by 7-carboxy-7-deazaguanine synthase: BHM04_07260.
Step 7: 7-Carboxy-7-carbaguanine => 7-Cyano-7-carbaguanine. 2 ATP + Ammonia + 7-Carboxy-7-carbaguanine <=> 2 AMP + 2 Diphosphate + 7-Cyano-7-carbaguanine (R09978, EC 6.3.4.20). Catalysed by 7-cyano-7-deazaguanine synthase: BHM04_07250.
Step 8: 7-Cyano-7-carbaguanine => 7-Aminomethyl-7-carbaguanine. 7-Aminomethyl-7-carbaguanine + 2 NADP+ <=> 7-Cyano-7-carbaguanine + 2 NADPH + 2 H+ (R07605, EC 1.7.1.13). Catalysed by 7-cyano-7-deazaguanine reductase: BHM04_07145.

[Molybdenum cofactor biosynthesis, GTP => molybdenum cofactor (module M00880, complete in this genome)]
Step 1: GTP => (8S)-3',8-Cyclo-7,8-dihydroguanosine 5'-triphosphate. GTP + S-Adenosyl-L-methionine + Reduced acceptor <=> (8S)-3',8-Cyclo-7,8-dihydroguanosine 5'-triphosphate + 5'-Deoxyadenosine + L-Methionine + Acceptor (R09394, EC 4.1.99.22). Catalysed by GTP 3',8-cyclase: BHM04_09490.
Step 2: (8S)-3',8-Cyclo-7,8-dihydroguanosine 5'-triphosphate => Precursor Z. (8S)-3',8-Cyclo-7,8-dihydroguanosine 5'-triphosphate + H2O <=> Precursor Z + Diphosphate (R11372, EC 4.6.1.17). Catalysed by cyclic pyranopterin monophosphate synthase: BHM04_09520.
Step 3: Precursor Z => Molybdopterin. Precursor Z + 2 Thiocarboxy-[sulfur-carrier protein] <=> Molybdopterin + 2 Sulfur-carrier protein (R09395, EC 2.8.1.12). Catalysed by molybdopterin synthase catalytic subunit: BHM04_09505.
Step 4: Molybdopterin => Adenylated molybdopterin. ATP + Molybdopterin <=> Diphosphate + Adenylated molybdopterin (R09726, EC 2.7.7.75). Catalysed by molybdopterin adenylyltransferase: BHM04_09525.
Step 5: Adenylated molybdopterin => Molybdoenzyme molybdenum cofactor. Adenylated molybdopterin + Molybdate <=> Molybdoenzyme molybdenum cofactor + AMP + H2O (R09735, EC 2.10.1.1). Catalysed by molybdopterin molybdotransferase: BHM04_09515.

[Further reactions]
GTP => 2,5-Diamino-6-(5-phospho-D-ribosylamino)pyrimidin-4(3H)-one. GTP + 4 H2O <=> Formate + 2,5-Diamino-6-(5-phospho-D-ribosylamino)pyrimidin-4(3H)-one + 2 Orthophosphate (R00425, EC 3.5.4.25). Catalysed by 3,4-dihydroxy 2-butanone 4-phosphate synthase / GTP cyclohydrolase II: BHM04_01630.
7,8-Dihydroneopterin 3'-triphosphate => 6-Pyruvoyltetrahydropterin. 7,8-Dihydroneopterin 3'-triphosphate <=> 6-Pyruvoyltetrahydropterin + Triphosphate (R04286, EC 4.2.3.12). Catalysed by 6-pyruvoyltetrahydropterin/6-carboxytetrahydropterin synthase: BHM04_07255, BHM04_07730.
7,8-Dihydroneopterin => 7,8-Dihydroxanthopterin. 7,8-Dihydroneopterin + Oxygen <=> 7,8-Dihydroxanthopterin + Formate + Glycolaldehyde (R11037, EC 1.13.11.81). Catalysed by 7,8-dihydroneopterin aldolase/epimerase/oxygenase: BHM04_11155.
7,8-Dihydroneopterin <=> 7,8-Dihydromonapterin (R11073, EC 5.1.99.8). Catalysed by 7,8-dihydroneopterin aldolase/epimerase/oxygenase: BHM04_11155.
Dihydrofolate <=> Folate. Dihydrofolate + NAD+ <=> Folate + NADH + H+ (R02235, EC 1.5.1.3). Catalysed by dihydrofolate reductase: BHM04_03735.
Folate => Tetrahydrofolate. Tetrahydrofolate + 2 NAD+ <=> Folate + 2 NADH + 2 H+ (R00937, EC 1.5.1.3). Catalysed by dihydrofolate reductase: BHM04_03735.
Tetrahydrofolate <=> THF-L-glutamate. ATP + Tetrahydrofolate + L-Glutamate <=> ADP + Orthophosphate + THF-L-glutamate (R00942, EC 6.3.2.17). Catalysed by dihydrofolate synthase / folylpolyglutamate synthase: BHM04_02445.
Folate => Tetrahydrofolate. Tetrahydrofolate + 2 NADP+ <=> Folate + 2 NADPH + 2 H+ (R00940, EC 1.5.1.3). Catalysed by dihydrofolate reductase: BHM04_03735.
Dihydrofolate <=> Folate. Dihydrofolate + NADP+ <=> Folate + NADPH + H+ (R02236, EC 1.5.1.3). Catalysed by dihydrofolate reductase: BHM04_03735.
7,8-Dihydrobiopterin => Tetrahydrobiopterin. Tetrahydrobiopterin + NADP+ <=> 7,8-Dihydrobiopterin + NADPH + H+ (R11765, EC 1.5.1.3). Catalysed by dihydrofolate reductase: BHM04_03735.
Molybdoenzyme molybdenum cofactor => Guanylyl molybdenum cofactor. Molybdoenzyme molybdenum cofactor + GTP <=> Guanylyl molybdenum cofactor + Diphosphate (R11581, EC 2.7.7.77). Catalysed by molybdenum cofactor guanylyltransferase: BHM04_09495.
Chorismate => 4-Amino-4-deoxychorismate. Chorismate + L-Glutamine <=> 4-Amino-4-deoxychorismate + L-Glutamate (R01716, EC 2.6.1.85). Catalysed by para-aminobenzoate synthetase component II: BHM04_07245; para-aminobenzoate synthetase / 4-amino-4-deoxychorismate lyase: BHM04_07240.
4-Amino-4-deoxychorismate => 4-Aminobenzoate. 4-Amino-4-deoxychorismate <=> 4-Aminobenzoate + Pyruvate (R05553, EC 4.1.3.38). Catalysed by para-aminobenzoate synthetase / 4-amino-4-deoxychorismate lyase: BHM04_07240.
THF-polyglutamate <=> THF-polyglutamate. ATP + THF-polyglutamate(n) + L-Glutamate <=> ADP + Orthophosphate + THF-polyglutamate(n+1) (R04241, EC 6.3.2.17). Catalysed by dihydrofolate synthase / folylpolyglutamate synthase: BHM04_02445.

[Modules complete in this genome]
Tetrahydrofolate biosynthesis, GTP => THF (M00126)
Molybdenum cofactor biosynthesis, GTP => molybdenum cofactor (M00880)
PreQ1 biosynthesis, GTP => 7-Aminomethyl-7-deazaguanine (M00988)
